Organism: Castellaniella defragrans 65Phen. Proteins placed by automatic annotation (unreviewed entries).

Sub-pathway: acetyl-CoA from acetate
Step 1 of 2: acetate kinase (EC 2.7.2.1). Genes: ackA (BN940_12876, W8X9L3)
  acetate + ATP = acetyl phosphate + ADP [RHEA:11352]

Pathway: acetyl-CoA biosynthesis (metabolic intermediate biosynthesis) in Castellaniella defragrans 65Phen.
